Wybutosine-tRNA(Phe) biosynthesis in Chlamydomonas schloesseri

Class: tRNA modification. Proteins placed by automatic annotation (unreviewed entries).

Member: tRNA 4-demethylwyosine synthase (AdoMet-dependent) (EC 4.1.3.44). Genes: HYH02_013895 (A0A835VY59)
  N(1)-methylguanosine(37) in tRNA(Phe) + pyruvate + S-adenosyl-L-methionine = 4-demethylwyosine(37) in tRNA(Phe) + 5'-deoxyadenosine + L-methionine + CO2 + H2O [RHEA:36347]
Member: tRNA(Phe) 7-[(3-amino-3-carboxypropyl)-4-demethylwyosine(37)-N(4)]-methyltransferase (EC 2.1.1.282); tRNA(Phe) (4-demethylwyosine(37)-C(7)) aminocarboxypropyltransferase (EC 2.5.1.114). Genes: HYH02_007134 (A0A835WJQ5)
  4-demethyl-7-[(3S)-3-amino-3-carboxypropyl]wyosine(37) in tRNA(Phe) + S-adenosyl-L-methionine = 7-[(3S)-3-amino-3-carboxypropyl]wyosine(37) in tRNA(Phe) + S-adenosyl-L-homocysteine + H(+) [RHEA:36635]
  4-demethylwyosine(37) in tRNA(Phe) + S-adenosyl-L-methionine = 4-demethyl-7-[(3S)-3-amino-3-carboxypropyl]wyosine(37) in tRNA(Phe) + S-methyl-5'-thioadenosine + H(+) [RHEA:36355]
